# Cationic antimicrobial peptide (CAMP) resistance - Iocasia frigidifontis
KEGG pathway ifn01503
Organism: Iocasia frigidifontis (Prokaryotes > Bacteria > Clostridia > Iocasia)
The steps and any description are KEGG's general ones. This genome's genes are matched to them by orthology.
Class: Human Diseases > Drug resistance: antimicrobial

Cationic antimicrobial peptides (CAMPs) play an important role in host defense against microbial infection and are key components of the innate immune response. These are found among all classes of life ranging from prokaryotes to humans. In addition to the natural peptides, thousands of synthetic variants have been produced. CAMPs weaken the integrity of the bacterial inner and outer membranes and subsequently kill bacterial cells. On the other hand, bacteria have developed a number of mechanisms against CAMPs. These resistance mechanisms include decreased affinity to CAMPs by substitution of anionic cell surface constituents with cationic molecules; biosynthesis and crosslinking of cell envelope components; external trapping mechanisms that bind or neutralize the CAMPs by direct secretion of proteins, or the release of CAMPs binding molecules from the host cell surface; membrane efflux pumps; and production of peptidases.

Interactions and regulation (reference wiring, genes placed by orthology)
* lpxA activates KDO2-lipid A.

Genes
* GM661_03440: AMIN domain-containing protein [K01448; EC 3.5.1.28]
* GM661_04790: hypothetical protein [K01448; EC 3.5.1.28]
* GM661_10680: hypothetical protein [K01448; EC 3.5.1.28]
* lpxA (GM661_02345): acyl-ACP--UDP-N-acetylglucosamine O-acyltransferase [K00677; EC 2.3.1.129]
